MapMan bin: Phytohormone action > abscisic acid > biosynthesis > neoxanthin synthase (ABA4)
Species: Cucumis sativus
Database: MapMan bin assignment (MapMan store resource 536)
Identifier: 11.1.1.2
Parent bin: Phytohormone action > abscisic acid > biosynthesis

Genes assigned to this bin (1):
- csav3_3g020700
